DUMP biosynthesis in Campylobacter novaezeelandiae

Class: Pyrimidine metabolism. Proteins placed by automatic annotation (unreviewed entries).

Sub-pathway: dUMP from dCTP (dUTP route)
Step 1 of 2: dCTP deaminase (EC 3.5.4.13). Genes: dcd (DU473_06010, A0A4Q9JTS9)
  dCTP + H2O + H(+) = dUTP + NH4(+) [RHEA:22680]
